# Protein biosynthesis > aminoacyl-tRNA synthetase activities > phenylalanine-tRNA ligase heterodimer > subunit beta

Organism: Spirodela polyrhiza
Source: MapMan bin assignment (MapMan store resource 545)

Genes assigned to this bin (1):
- spipo14g0013600

Identifier: 17.2.16.2
Parent bin: Protein biosynthesis > aminoacyl-tRNA synthetase activities > phenylalanine-tRNA ligase heterodimer
